Thiamine diphosphate biosynthesis in Sediminihabitans luteus

Class: Cofactor biosynthesis. Proteins placed by automatic annotation (unreviewed entries).

Sub-pathway: 4-amino-2-methyl-5-diphosphomethylpyrimidine from 5-amino-1-(5-phospho-D-ribosyl)imidazole
Step 2 of 3: hydroxymethylpyrimidine kinase (EC 2.7.1.49); phosphooxymethylpyrimidine kinase (EC 2.7.4.7). Genes: CLV28_2934 (A0A2M9CCN3)
  4-amino-5-hydroxymethyl-2-methylpyrimidine + ATP = 4-amino-2-methyl-5-(phosphooxymethyl)pyrimidine + ADP + H(+) [RHEA:23096]
  4-amino-2-methyl-5-(phosphooxymethyl)pyrimidine + ATP = 4-amino-2-methyl-5-(diphosphooxymethyl)pyrimidine + ADP [RHEA:19893]

Sub-pathway: thiamine phosphate from 4-amino-2-methyl-5-diphosphomethylpyrimidine and 4-methyl-5-(2-phosphoethyl)-thiazole
Step 1 of 1: thiamine phosphate synthase (EC 2.5.1.3). Genes: thiE (CLV28_0395, A0A2M9CZ11)
  2-(2-carboxy-4-methylthiazol-5-yl)ethyl phosphate + 4-amino-2-methyl-5-(diphosphooxymethyl)pyrimidine + 2 H(+) = thiamine phosphate + CO2 + diphosphate [RHEA:47848]
  4-methyl-5-(2-phosphooxyethyl)-thiazole + 4-amino-2-methyl-5-(diphosphooxymethyl)pyrimidine + H(+) = thiamine phosphate + diphosphate [RHEA:22328]
  2-[(2R,5Z)-2-carboxy-4-methylthiazol-5(2H)-ylidene]ethyl phosphate + 4-amino-2-methyl-5-(diphosphooxymethyl)pyrimidine + 2 H(+) = thiamine phosphate + CO2 + diphosphate [RHEA:47844]

Sub-pathway: thiamine diphosphate from thiamine phosphate
Step 1 of 1: thiamine-phosphate kinase (EC 2.7.4.16). Genes: thiL (CLV28_1289, A0A2M9CPL2)
  thiamine phosphate + ATP = thiamine diphosphate + ADP [RHEA:15913]

Not placed at a step:
Member: glycine oxidase (EC 1.4.3.19). Genes: CLV28_0396 (A0A2M9CZ19)
  glycine + O2 + H2O = glyoxylate + H2O2 + NH4(+) [RHEA:11532]
Member: phosphomethylpyrimidine synthase (EC 4.1.99.17). Genes: thiC (CLV28_0895, A0A2M9D0I8)
  5-amino-1-(5-phospho-beta-D-ribosyl)imidazole + S-adenosyl-L-methionine = 4-amino-2-methyl-5-(phosphooxymethyl)pyrimidine + CO + 5'-deoxyadenosine + formate + L-methionine + 3 H(+) [RHEA:24840]
Member: thiazole synthase (EC 2.8.1.10). Genes: thiG (CLV28_0398, A0A2M9CZ18)
  [ThiS sulfur-carrier protein]-C-terminal-Gly-aminoethanethioate + 2-iminoacetate + 1-deoxy-D-xylulose 5-phosphate = [ThiS sulfur-carrier protein]-C-terminal Gly-Gly + 2-[(2R,5Z)-2-carboxy-4-methylthiazol-5(2H)-ylidene]ethyl phosphate + 2 H2O + H(+) [RHEA:26297]
